N(7)-methylguanine-tRNA biosynthesis in Myroides odoratus

Class: tRNA modification. Proteins placed by automatic annotation (unreviewed entries).

Member: tRNA (guanine(46)-N(7))-methyltransferase (EC 2.1.1.33). Genes: trmB (NCTC11179_02562, A0A378U414)
  guanosine(46) in tRNA + S-adenosyl-L-methionine = N(7)-methylguanosine(46) in tRNA + S-adenosyl-L-homocysteine [RHEA:42708]
